NAD(+) biosynthesis in Nocardiopsis metallicus

Class: Cofactor biosynthesis. Proteins placed by automatic annotation (unreviewed entries).

Sub-pathway: iminoaspartate from L-aspartate (oxidase route)
Step 1 of 1: L-aspartate oxidase (EC 1.4.3.16); nicotinate-nucleotide diphosphorylase (carboxylating) (EC 2.4.2.19). Genes: HNR07_005751 (A0A840WER7)
  L-aspartate + O2 = iminosuccinate + H2O2 [RHEA:25876]
  nicotinate beta-D-ribonucleotide + CO2 + diphosphate = quinolinate + 5-phospho-alpha-D-ribose 1-diphosphate + 2 H(+) [RHEA:12733]

Sub-pathway: nicotinate D-ribonucleotide from nicotinate
Step 1 of 1: nicotinate phosphoribosyltransferase (EC 6.3.4.21). Genes: HNR07_006659 (A0A840WGW2)
  5-phospho-alpha-D-ribose 1-diphosphate + nicotinate + ATP + H2O = nicotinate beta-D-ribonucleotide + ADP + phosphate + diphosphate [RHEA:36163]

Sub-pathway: deamido-NAD(+) from nicotinate D-ribonucleotide
Step 1 of 1: nicotinate-nucleotide adenylyltransferase (EC 2.7.7.18). Genes: nadD (HNR07_003253, A0A840WKF9)
  nicotinate beta-D-ribonucleotide + ATP + H(+) = deamido-NAD(+) + diphosphate [RHEA:22860]

Sub-pathway: NAD(+) from deamido-NAD(+) (L-Gln route)
Step 1 of 1: NAD(+) synthase (glutamine-hydrolyzing) (EC 6.3.5.1). Genes: nadE (HNR07_002938, A0A840WFL1)
  deamido-NAD(+) + L-glutamine + ATP + H2O = L-glutamate + AMP + diphosphate + NAD(+) + H(+) [RHEA:24384]

Sub-pathway: NAD(+) from deamido-NAD(+) (ammonia route)
Step 1 of 1: NAD(+) synthase (EC 6.3.1.5). Genes: nadE (HNR07_004752, A0A840WP80)
  deamido-NAD(+) + NH4(+) + ATP = AMP + diphosphate + NAD(+) + H(+) [RHEA:21188]

Sub-pathway: quinolinate from L-kynurenine
Step 2 of 3: kynureninase (EC 3.7.1.3). Genes: kynU (HNR07_000288, A0A840W7V0)
  L-kynurenine + H2O = anthranilate + L-alanine + H(+) [RHEA:16813]
  3-hydroxy-L-kynurenine + H2O = 3-hydroxyanthranilate + L-alanine + H(+) [RHEA:25143]

Not placed at a step:
Other members. Genes: HNR07_006677 (A0A840WEX9)
